A KEGG organism pathway
Organism: Encephalitozoon hellem (Eukaryotes > Fungi > Fungi incertae sedis > Microsporidia)
Projected from a reference pathway through KEGG orthologs, so not all of it need apply to this organism.

[Interactions and regulation (reference wiring, genes placed by orthology)]
EHEL_111340 [SEC13]/EHEL_080130 [SEC31] binds EHEL_110670 [SEC23]/EHEL_021160 [SEC24]/EHEL_021390 [SEC24] and EHEL_050140 [SAR1].
EHEL_040100 [ERO1L] activates EHEL_091570 [PDIA1]/EHEL_020760 [TXNDC5].
EHEL_050380 [BCAP31] binds EHEL_090110 [SEC61A]/EHEL_090920 [SEC61B]/EHEL_050980 [SEC61G].
EHEL_070740 [NPLOC4] binds EHEL_011130 [VCP] and EHEL_101200 [UFD1].

[Genes]
EHEL_090110: ER translocation protein Sec61 [K10956]
EHEL_090920: hypothetical protein [K09481]
EHEL_050980: hypothetical protein [K07342]
EHEL_070670: preprotein translocase subunit Sec62 [K12275]
EHEL_060810: preprotein translocase subunit Sec63 [K09540]
EHEL_040030: hypothetical protein [K09523]
EHEL_091110: hypothetical protein [K10082]
EHEL_050140: putative sar1 [K07953; EC 3.6.5.-]
EHEL_111340: hypothetical protein [K14004]
EHEL_080130: hypothetical protein [K14005]
EHEL_110670: Sec23-like protein transport protein [K14006]
EHEL_021160: Sec23/Sec24-like protein [K14007]
EHEL_021390: Sec23 domain-containing protein [K14007]
EHEL_091570: protein disulfide isomerase [K09580; EC 5.3.4.1]
EHEL_020760: thioredoxin domain-containing protein [K13984; EC 5.3.4.1]
EHEL_040100: hypothetical protein [K10950; EC 1.8.4.-]
EHEL_050380: hypothetical protein [K14009]
EHEL_111810: hypothetical protein [K13989]
EHEL_011130: AAA+ ATPase [K13525]
EHEL_070740: nuclear pore protein [K14015]
EHEL_101200: ubiquitin fusion-degradation protein [K14016]
EHEL_020040: hsp70-like protein [K03283]
EHEL_030430: heat shock protein 70 [K03283]
EHEL_070730: DnaJ-class molecular chaperone [K09503]
EHEL_021030: heat shock protein 90 [K04079]
EHEL_091760: hypothetical protein [K14018]
EHEL_070250: hypothetical protein [K04523]
EHEL_101770: hypothetical protein [K04523]
EHEL_110810: translation initiation factor 2 subunit alpha [K03237]
EHEL_060770: mRNA turnover and stability protein [K10661; EC 2.3.2.27]
EHEL_040530: ubiquitin-conjugating enzyme E2 [K10575; EC 2.3.2.23]
EHEL_010620: HRD ubiquitin ligase complex protein [K10601; EC 2.3.2.27]
EHEL_010980: SCF ubiquitin ligase and anaphase-promoting complex protein [K03868; EC 2.3.2.32]
EHEL_030180: SCF ubiquitin ligase Skp1-like protein [K03094]

[Compounds on the reference map, across all species]
Calcium cation; (Glc)3 (GlcNAc)2 (Man)9 (Asn)1; (Glc)1 (GlcNAc)2 (Man)9 (Asn)1; (GlcNAc)2 (Man)9 (Asn)1; (GlcNAc)2 (Man)5 (Asn)1; (GlcNAc)2 (Man)8 (Asn)1

This pathway is Protein processing in endoplasmic reticulum - Encephalitozoon hellem.
KEGG pathway ehe04141
Class: Genetic Information Processing > Folding, sorting and degradation

The endoplasmic reticulum (ER) is a subcellular organelle where proteins are folded with the help of lumenal chaperones. Newly synthesized peptides enter the ER via the sec61 pore and are glycosylated. Correctly folded proteins are packaged into transport vesicles that shuttle them to the Golgi complex. Misfolded proteins are retained within the ER lumen in complex with molecular chaperones. Proteins that are terminally misfolded bind to BiP and are directed toward degradation through the proteasome in a process called ER-associated degradation (ERAD). Accumulation of misfolded proteins in the ER causes ER stress and activates a signaling pathway called the unfolded protein response (UPR). In certain severe situations, however, the protective mechanisms activated by the UPR are not sufficient to restore normal ER function and cells die by apoptosis.

[Related pathways]
Proteasome; Protein export
